Translation factors in Enterococcus faecalis V583

Genome GCF_000007785.1 (Bacilli); 11 of 21 orthologous groups present.

- TufA, Translation elongation factor EF-Tu, a GTPase (COG0050): EF_RS00910 (WP_002356194.1, 395 aa)
- Pth, Peptidyl-tRNA hydrolase (COG0193; EC 3.1.1.29): EF_RS01165 (WP_002379221.1, 188 aa)
- PrfA, Protein chain release factor RF1 (COG0216): EF_RS12135 (WP_002356619.1, 357 aa)
- Efp, Translation elongation factor P (EF-P)/translation initiation factor 5A (eIF-5A) (COG0231): EF_RS01450 (WP_002355202.1, 186 aa)
- Tsf, Translation elongation factor EF-Ts (COG0264): EF_RS11400 (WP_002356760.1, 293 aa)
- InfC, Translation initiation factor IF-3 (COG0290): EF_RS04340 (WP_002355797.1, 173 aa)
- InfA, Translation initiation factor IF-1 (COG0361): EF_RS01040 (WP_002356224.1, 72 aa)
- FusA, Translation elongation factor EF-G, a GTPase (COG0480): EF_RS00905 (WP_002356192.1, 693 aa)
- InfB, Translation initiation factor IF-2, a GTPase (COG0532): EF_RS06140 (WP_002357859.1, 798 aa)
- PrfB, Protein chain release factor PrfB (COG1186): EF_RS08465 (WP_156209178.1, 366 aa)
- PrfC, Peptide chain release factor RF-3 (COG4108): EF_RS03375 (WP_002355543.1, 524 aa)
Not found in this genome: SUI1 (COG0023), SUI2 (COG1093), GCD2 (COG1184), eRF1 (COG1503), GCD7 (COG1601), TIF6 (COG1976), EFB1 (COG2092), SelB (COG3276), TEF1 (COG5256), GCD11 (COG5257)
